Ligand: ARFA1D
Organism: Arabidopsis thaliana

Receptors in cell-cell communication lists:
- AT1G16260: listed by PlantPhoneDB; from orthologs
- AT1G17910: listed by PlantPhoneDB; from orthologs
- AT1G19390: listed by PlantPhoneDB; from orthologs
- AT1G25390: listed by PlantPhoneDB; from orthologs
- AT1G69730: listed by PlantPhoneDB; from orthologs
- AT1G69910: listed by PlantPhoneDB; from orthologs
- AT2G23450: listed by PlantPhoneDB; from orthologs
- AT3G25490: listed by PlantPhoneDB; from orthologs
- AT3G53840: listed by PlantPhoneDB; from orthologs
- AT4G31100: listed by PlantPhoneDB; from orthologs
- AT4G31110: listed by PlantPhoneDB; from orthologs
- AT5G02070: listed by PlantPhoneDB; from orthologs
- AT5G66790: listed by PlantPhoneDB; from orthologs
- PLDP1: listed by PlantPhoneDB; from orthologs
- PLDP2: listed by PlantPhoneDB; from orthologs
- RFO1: listed by PlantPhoneDB; from orthologs
- WAK1 (Wall-associated receptor kinase 1): listed by PlantPhoneDB; from orthologs
- WAK2 (Wall-associated receptor kinase 2): listed by PlantPhoneDB; from orthologs
- WAK3 (Wall-associated receptor kinase 3): listed by PlantPhoneDB; from orthologs
- WAK4 (Wall-associated receptor kinase 4): listed by PlantPhoneDB; from orthologs
- WAK5 (Wall-associated receptor kinase 5): listed by PlantPhoneDB; from orthologs
- WAKL1 (Wall-associated receptor kinase-like 1): listed by PlantPhoneDB; from orthologs
- WAKL10 (Wall-associated receptor kinase-like 10): listed by PlantPhoneDB; from orthologs
- WAKL2 (Wall-associated receptor kinase-like 2): listed by PlantPhoneDB; from orthologs
- WAKL3 (Wall-associated receptor kinase-like 3): listed by PlantPhoneDB; from orthologs
- WAKL4 (Wall-associated receptor kinase-like 4): listed by PlantPhoneDB; from orthologs
- WAKL5 (Wall-associated receptor kinase-like 5): listed by PlantPhoneDB; from orthologs
- WAKL6 (Wall-associated receptor kinase-like 6): listed by PlantPhoneDB; from orthologs